Organism: Cyanidioschyzon merolae
Source: MapMan bin assignment (Mercator4 X4, Ensembl Plants 39)

Genes assigned to this bin (1):
- CYME_CMT168C (probable alpha-1,3-mannosyltransferase ALG2)

MapMan bin: Protein modification > N-linked glycosylation > dolichol-phosphate-linked oligosaccharide precursor assembly > ALG2 alpha-1,3/1,6-mannosyltransferase
Identifier: 18.1.4.4
Parent bin: Protein modification > N-linked glycosylation > dolichol-phosphate-linked oligosaccharide precursor assembly
